DUMP biosynthesis in Leptospira alexanderi serovar Manhao 3 str. L 60

Class: Pyrimidine metabolism. Proteins placed by automatic annotation (unreviewed entries).

Sub-pathway: dUMP from dCTP
Step 1 of 1: dCTP deaminase (dUMP-forming) (EC 3.5.4.30). Genes: dcd (LEP1GSC062_2288, V6I3L0)
  dCTP + 2 H2O = dUMP + NH4(+) + diphosphate [RHEA:19205]

Sub-pathway: dUMP from dCTP (dUTP route)
Step 2 of 2: dUTP diphosphatase (EC 3.6.1.23). Genes: dut (LEP1GSC062_4491, V6HZA8)
  dUTP + H2O = dUMP + diphosphate + H(+) [RHEA:10248]
